galactolipid biosynthesis I

Organism: Oryza meridionalis
Source: OmeridionalisCyc enzyme list, placed on PMN pathways by enzyme name (computationally predicted pathway/genome database)

Reaction steps:
1. UDP-α-D-galactose + a 1,2-diacyl-sn-glycerol => a 1,2-diacyl-3-O-(β-D-galactopyranosyl)-sn-glycerol + UDP + H+ (EC 2.4.1.46; 2.4.1.46-RXN)
   enzyme: monogalactosyldiacylglycerol synthase, encoded by OMERI09G08510, OMERI02G34190
2. 2 1,2-diacyl-3-O-(β-D-galactopyranosyl)-sn-glycerol => a 1,2-diacyl-sn-glycerol + a 1,2-diacyl-3-O-[β-D-galactosyl-(1→6)-β-D-galactosyl]-sn-glycerol (EC 2.4.1.184; RXN-1226)
   enzyme: beta-monogalactosyldiacylglycerol galactosyltransferase, encoded by OMERI11G18920
3. a 1,2-diacyl-3-O-(β-D-galactopyranosyl)-sn-glycerol + a 1,2-diacyl-3-O-[β-D-galactosyl-(1→6)-β-D-galactosyl]-sn-glycerol => a trigalactosyldiacylglycerol + a 1,2-diacyl-sn-glycerol (EC 2.4.1.184; RXN-9721)
   no enzyme is linked to this step in the database
4. a 1,2-diacyl-3-O-(β-D-galactopyranosyl)-sn-glycerol + a trigalactosyldiacylglycerol => a tetragalactosyldiacylglycerol + a 1,2-diacyl-sn-glycerol (EC 2.4.1.184; RXN-16635)
   no enzyme is linked to this step in the database
5. UDP-α-D-galactose + a 1,2-diacyl-3-O-(β-D-galactopyranosyl)-sn-glycerol => an α,β-digalactosyldiacylglycerol + UDP + H+ (EC 2.4.1.241; RXN-1225)
   enzyme: digalactosyldiacylglycerol synthase, encoded by OMERI03G08020, OMERI03G11190, OMERI02G19410, OMERI04G10790, OMERI11G03440
   follows step 1

Genes (8): OMERI09G08510, OMERI02G34190, OMERI11G18920, OMERI03G08020, OMERI03G11190, OMERI02G19410, OMERI04G10790, OMERI11G03440

Identifier: PWY-401
Synonyms: galactosylglyceride biosynthesis I; glycosylglyceride biosynthesis
Pathway class: Glycolipid Biosynthesis
Evidence in the reference record: computational

Summary (from the reference record of this pathway):
General Info Phosphoglycerides (phospholipids) are major membrane lipids found in nature which have phosphate as their hydrophilic heads. In contrast, the plant plastid (including chloroplast) membrane only has phosphoglycerides as a minor constituent. Instead, glycosylglycerides (glycolipids) are the main membrane lipids, which have sugars as their hydrophilic heads. There are three important glycosylglycerides: monogalactosyldiacylglycerol (MGDG), digalactosyldiacylglycerol (DGDG), and sulfoquinovosyldiacylglycerol (SQDG, see sulfolipid biosynthesis). Both MGDG and DGDG have galactose as the sugar group and are also known as galactolipids. SQDG has sulfoquinovose as the sugar group and is thus known as sulfolipid. All these glycosylglycerides are synthesized within the chloroplast using diacylglycerol (DAG) as the substrate. In plants, DAG and DAG-derived glycosylglycerides are classified as either prokaryotic or eukaryotic. The prokaryotic pathway uses fatty acids synthesized de novo in plastids. Because of the substrate specificity of plastid acyltransferases, the DAG pool made from the prokaryotic pathway has 16-carbon fatty acids at the sn-2 position of glycerol backbone, and 18-carbon at the sn-1 position. The C18/C16 structure is similar to that of cyanobacteria glycerolipids and is called prokaryotic. In the eukaryotic pathway, fatty acids synthesized in plastids are exported to cytosol, and are used in endoplasmic reticulum for the synthesis of DAG. Because of the substrate specificity of ER isozyme acyltransferases, the DAG pool is highly enriched with 18-carbon fatty acids at sn-1 and sn-2 positions. The C18/C18 structure is only found in eukaryotic lipids, and is thus called eukaryotic. About this pathway In Arabidopsis, MGD1 and DGD1 are responsible for the bulk of MGDG and DGDG biosynthesis, respectively. MGD2, MGD3 and DGD2 are of conditional importance in glycolipid biosynthesis when the plants are under phosphate deprivation. In addition to MGDG and DGDG, under certain circumstances, plants can synthesize higher galactosylated forms of galactoglycerolipids by a galactolipid:galactolipid galactosyltransferase (GGGT). The GGGT activity is not detectable in plants under normal growth conditions. Since GGGT activity also generates a DAG molecule, by providing DAG, it is postulated to be involved in remodeling of MGDG or triacylglycerol biosynthesis in extreme conditions.
